Nitrate reduction (assimilation) in Prauserella rugosa

Class: Nitrogen metabolism. Proteins placed by automatic annotation (unreviewed entries).

Member: assimilatory sulfite reductase (ferredoxin) (EC 1.8.7.1). Genes: JD82_04402 (A0A660CMP1)
  hydrogen sulfide + 6 oxidized [2Fe-2S]-[ferredoxin] + 3 H2O = sulfite + 6 reduced [2Fe-2S]-[ferredoxin] + 7 H(+) [RHEA:23132]
